A KEGG organism pathway
Organism: Halobaculum rubrum (Prokaryotes > Archaea > Methanobacteriota > Halobaculum)
Derived from the reference map by orthology, which does not show that the pathway is active here.

## Reaction sequence 1
(1) Pyruvate + Thiamin diphosphate => 2-(alpha-Hydroxyethyl)thiamine diphosphate. Pyruvate + Thiamin diphosphate <=> 2-(alpha-Hydroxyethyl)thiamine diphosphate + CO2 (R00014, EC 1.2.4.1). Catalysed by pyruvate dehydrogenase E1 component subunit alpha: pdhA (K6T25_07480), K6T25_09295, K6T25_03700; pyruvate dehydrogenase E1 component subunit beta: K6T25_07485.
(2) 2-(alpha-Hydroxyethyl)thiamine diphosphate + Enzyme N6-(lipoyl)lysine <=> [Dihydrolipoyllysine-residue acetyltransferase] S-acetyldihydrolipoyllysine + Thiamin diphosphate (R03270, EC 1.2.4.1). Catalysed by pyruvate dehydrogenase E1 component subunit alpha: pdhA, K6T25_09295, K6T25_03700; pyruvate dehydrogenase E1 component subunit beta: K6T25_07485.
(3) [Dihydrolipoyllysine-residue acetyltransferase] S-acetyldihydrolipoyllysine <=> Acetyl-CoA + Enzyme N6-(dihydrolipoyl)lysine. Acetyl-CoA + Enzyme N6-(dihydrolipoyl)lysine <=> CoA + [Dihydrolipoyllysine-residue acetyltransferase] S-acetyldihydrolipoyllysine (R02569, EC 2.3.1.12). Catalysed by pyruvate dehydrogenase E2 component (dihydrolipoyllysine-residue acetyltransferase): K6T25_07490.
- Alternative to steps 1-3: Pyruvate => Acetyl-CoA. Pyruvate + CoA + NAD+ <=> Acetyl-CoA + CO2 + NADH + H+ (R00209, EC 1.2.1.104). Catalysed by pyruvate dehydrogenase E1 component subunit alpha: pdhA, K6T25_09295, K6T25_03700; pyruvate dehydrogenase E1 component subunit beta: K6T25_07485; dihydrolipoyl dehydrogenase: lpdA (K6T25_07870); pyruvate dehydrogenase E2 component (dihydrolipoyllysine-residue acetyltransferase): K6T25_07490. Alternatively: 2 Reduced ferredoxin + Acetyl-CoA + CO2 + 2 H+ <=> 2 Oxidized ferredoxin + Pyruvate + CoA (R01196, EC 1.2.7.1, 1.2.7.11). Catalysed by pyruvate ferredoxin oxidoreductase alpha subunit: K6T25_12400; pyruvate ferredoxin oxidoreductase beta subunit: K6T25_12395; 2-oxoglutarate/2-oxoacid ferredoxin oxidoreductase subunit alpha: K6T25_03555; 2-oxoglutarate/2-oxoacid ferredoxin oxidoreductase subunit beta: K6T25_03560.
(4) Enzyme N6-(dihydrolipoyl)lysine <=> Enzyme N6-(lipoyl)lysine. Enzyme N6-(dihydrolipoyl)lysine + NAD+ <=> Enzyme N6-(lipoyl)lysine + NADH + H+ (R07618, EC 1.8.1.4). Catalysed by dihydrolipoyl dehydrogenase: lpdA.

## Reaction sequence 2
(1) Phosphoenolpyruvate + CO2 => Oxaloacetate. Orthophosphate + Oxaloacetate <=> H2O + Phosphoenolpyruvate + CO2 (R00345, EC 4.1.1.31). Catalysed by phosphoenolpyruvate carboxylase: ppc (K6T25_09250).
(2) Oxaloacetate <=> (S)-Malate. (S)-Malate + NAD+ <=> Oxaloacetate + NADH + H+ (R00342, EC 1.1.1.37). Catalysed by malate dehydrogenase: K6T25_06590.

## Further reactions
- (S)-Malate <=> Pyruvate + CO2. (S)-Malate + NADP+ <=> Pyruvate + CO2 + NADPH + H+ (R00216, EC 1.1.1.40). Catalysed by malate dehydrogenase (oxaloacetate-decarboxylating)(NADP+): K6T25_01215.
- Pyruvate <=> Phosphoenolpyruvate. ATP + Pyruvate + H2O <=> AMP + Phosphoenolpyruvate + Orthophosphate (R00199, EC 2.7.9.2). Catalysed by pyruvate, water dikinase: ppsA (K6T25_00940).
- Phosphoenolpyruvate => Pyruvate. ATP + Pyruvate <=> ADP + Phosphoenolpyruvate (R00200, EC 2.7.1.40). Catalysed by pyruvate kinase: pyk (K6T25_03040).
- Acetyl phosphate => Acetate. Acetyl phosphate + H2O <=> Acetate + Orthophosphate (R00317, EC 3.6.1.7). Catalysed by acylphosphatase: K6T25_10285.
- Acetate <=> Acetyl-CoA. ATP + Acetate + CoA <=> ADP + Acetyl-CoA + Orthophosphate (R00229, EC 6.2.1.13). Catalysed by acetate---CoA ligase (ADP-forming): K6T25_12760.
- Acetate <=> Acetyl adenylate. ATP + Acetate <=> Diphosphate + Acetyl adenylate (R00316, EC 6.2.1.1). Catalysed by acetyl-CoA synthetase: acs (K6T25_05580), K6T25_09985, K6T25_13880.
- Acetyl adenylate <=> Acetyl-CoA. Acetyl adenylate + CoA <=> AMP + Acetyl-CoA (R00236, EC 6.2.1.1). Catalysed by acetyl-CoA synthetase: acs, K6T25_09985, K6T25_13880.
- Acetyl-CoA => Acetoacetyl-CoA. 2 Acetyl-CoA <=> CoA + Acetoacetyl-CoA (R00238, EC 2.3.1.9). Catalysed by acetyl-CoA C-acetyltransferase: K6T25_13425, K6T25_14570, K6T25_14920, K6T25_03215.
- Acetyl-CoA => Malonyl-CoA. ATP + Acetyl-CoA + HCO3- <=> ADP + Orthophosphate + Malonyl-CoA (R00742, EC 6.4.1.2). Catalysed by acetyl-CoA/propionyl-CoA/long-chain acyl-CoA carboxylase, biotin carboxylase, biotin carboxyl carrier protein: K6T25_00100.
- Acetyl-CoA => alpha-Isopropylmalate. alpha-Isopropylmalate + CoA <=> Acetyl-CoA + 3-Methyl-2-oxobutanoic acid + H2O (R01213, EC 2.3.3.13). Catalysed by 2-isopropylmalate synthase: K6T25_01870.
- (R)-Lactate => Pyruvate. (R)-Lactate + 2 Ferricytochrome c <=> Pyruvate + 2 Ferrocytochrome c + 2 H+ (R00197, EC 1.1.2.4). Catalysed by D-lactate dehydrogenase (cytochrome): K6T25_08830.
- Phosphoenolpyruvate => Pyruvate. Nucleoside triphosphate + Pyruvate <=> NDP + Phosphoenolpyruvate (R02320, EC 2.7.1.40). Catalysed by pyruvate kinase: pyk.
- (S)-Malate <=> Fumarate. (S)-Malate <=> Fumarate + H2O (R01082, EC 4.2.1.2). Catalysed by fumarate hydratase, class II: K6T25_14285.
- Acetaldehyde <=> Acetate. Acetaldehyde + NAD+ + H2O <=> Acetate + NADH + H+ (R00710, EC 1.2.1.3). Catalysed by aldehyde dehydrogenase (NAD+): K6T25_05835.
- Ethanol <=> Acetaldehyde. Ethanol + NAD+ <=> Acetaldehyde + NADH + H+ (R00754, EC 1.1.1.1). Catalysed by alcohol dehydrogenase: K6T25_04890, K6T25_01105.
- (R)-S-Lactoylglutathione <=> Methylglyoxal. (R)-S-Lactoylglutathione <=> Glutathione + Methylglyoxal (R02530, EC 4.4.1.5). Catalysed by lactoylglutathione lyase: K6T25_05455, K6T25_15030.

This pathway is Pyruvate metabolism - Halobaculum rubrum.
KEGG pathway hrm00620
Class: Metabolism > Carbohydrate metabolism

## Modules complete in this genome
- CAM (Crassulacean acid metabolism), dark (M00168)
- Pyruvate oxidation, pyruvate => acetyl-CoA (M00307)
